Glycolate biosynthesis in Nitrosomonas marina

Class: Organic acid metabolism. Proteins placed by automatic annotation (unreviewed entries).

Sub-pathway: glycolate from 2-phosphoglycolate
Step 1 of 1: phosphoglycolate phosphatase (EC 3.1.3.18). Genes: SAMN05216326_12021 (A0A1I0DJ00)
  2-phosphoglycolate + H2O = glycolate + phosphate [RHEA:14369]
